Glycine biosynthesis in Samsonia erythrinae

Class: Amino-acid biosynthesis. Proteins placed by automatic annotation (unreviewed entries).

Sub-pathway: glycine from L-serine
Step 1 of 1: glycine hydroxymethyltransferase (EC 2.1.2.1). Genes: glyA (EDC54_11198, A0A4R3VK45)
  (6R)-5,10-methylene-5,6,7,8-tetrahydrofolate + glycine + H2O = (6S)-5,6,7,8-tetrahydrofolate + L-serine [RHEA:15481]
